CMP-3-deoxy-D-manno-octulosonate biosynthesis in Pseudoduganella lutea

Class: Nucleotide-sugar biosynthesis. Proteins placed by automatic annotation (unreviewed entries).

Sub-pathway: CMP-3-deoxy-D-manno-octulosonate from 3-deoxy-D-manno-octulosonate and CTP
Step 1 of 1: 3-deoxy-manno-octulosonate cytidylyltransferase (EC 2.7.7.38). Genes: kdsB (EWM63_05845, A0A4P6KUY4)
  3-deoxy-alpha-D-manno-oct-2-ulosonate + CTP = CMP-3-deoxy-beta-D-manno-octulosonate + diphosphate [RHEA:23448]
